A KEGG organism pathway
Organism: Klebsiella quasipneumoniae (Prokaryotes > Bacteria > Enterobacteria > Klebsiella)
Derived from the reference map by orthology, which does not show that the pathway is active here.

Reaction sequence 1:
1) Pyruvate + Thiamin diphosphate => 2-(alpha-Hydroxyethyl)thiamine diphosphate. Pyruvate + Thiamin diphosphate <=> 2-(alpha-Hydroxyethyl)thiamine diphosphate + CO2 (R00014, EC 1.2.4.1). Catalysed by pyruvate dehydrogenase E1 component: AVR78_08815.
2) 2-(alpha-Hydroxyethyl)thiamine diphosphate + Enzyme N6-(lipoyl)lysine <=> [Dihydrolipoyllysine-residue acetyltransferase] S-acetyldihydrolipoyllysine + Thiamin diphosphate (R03270, EC 1.2.4.1). Catalysed by pyruvate dehydrogenase E1 component: AVR78_08815.
3) [Dihydrolipoyllysine-residue acetyltransferase] S-acetyldihydrolipoyllysine <=> Acetyl-CoA + Enzyme N6-(dihydrolipoyl)lysine. Acetyl-CoA + Enzyme N6-(dihydrolipoyl)lysine <=> CoA + [Dihydrolipoyllysine-residue acetyltransferase] S-acetyldihydrolipoyllysine (R02569, EC 2.3.1.12). Catalysed by pyruvate dehydrogenase E2 component (dihydrolipoyllysine-residue acetyltransferase): aceF (AVR78_08820), AVR78_09670.
- Alternative to steps 1-3: Pyruvate => Acetyl-CoA. Pyruvate + CoA + NAD+ <=> Acetyl-CoA + CO2 + NADH + H+ (R00209, EC 1.2.1.104). Catalysed by pyruvate dehydrogenase E1 component: AVR78_08815; dihydrolipoyl dehydrogenase: AVR78_08825, AVR78_09665; pyruvate dehydrogenase E2 component (dihydrolipoyllysine-residue acetyltransferase): aceF, AVR78_09670. Alternatively: 2 Reduced ferredoxin + Acetyl-CoA + CO2 + 2 H+ <=> 2 Oxidized ferredoxin + Pyruvate + CoA (R01196, EC 1.2.7.1). Catalysed by pyruvate-ferredoxin/flavodoxin oxidoreductase: AVR78_16265, AVR78_21505. Alternatively: Pyruvate + CoA + Oxidized flavodoxin <=> Acetyl-CoA + CO2 + Reduced flavodoxin (R10866, EC 1.2.8.1). Catalysed by pyruvate-ferredoxin/flavodoxin oxidoreductase: AVR78_16265, AVR78_21505.
4) Enzyme N6-(dihydrolipoyl)lysine <=> Enzyme N6-(lipoyl)lysine. Enzyme N6-(dihydrolipoyl)lysine + NAD+ <=> Enzyme N6-(lipoyl)lysine + NADH + H+ (R07618, EC 1.8.1.4). Catalysed by dihydrolipoyl dehydrogenase: AVR78_08825, AVR78_09665.

Reaction sequence 2:
1) Acetyl-CoA <=> Acetyl phosphate. Acetyl-CoA + Orthophosphate <=> CoA + Acetyl phosphate (R00230, EC 2.3.1.8). Catalysed by phosphotransacetylase: AVR78_23550; phosphate acetyltransferase: AVR78_22735; putative phosphotransacetylase: AVR78_07560.
2) Acetyl phosphate <=> Acetate. ATP + Acetate <=> ADP + Acetyl phosphate (R00315, EC 2.7.2.1). Catalysed by acetate kinase: AVR78_22730.

Reaction sequence 3:
1) Phosphoenolpyruvate + CO2 => Oxaloacetate. Orthophosphate + Oxaloacetate <=> H2O + Phosphoenolpyruvate + CO2 (R00345, EC 4.1.1.31). Catalysed by phosphoenolpyruvate carboxylase: AVR78_05070.
2) Oxaloacetate <=> (S)-Malate. (S)-Malate + NAD+ <=> Oxaloacetate + NADH + H+ (R00342, EC 1.1.1.37). Catalysed by malate dehydrogenase: AVR78_02055.

Further reactions:
- (S)-Malate <=> Pyruvate + CO2. (S)-Malate + NADP+ <=> Pyruvate + CO2 + NADPH + H+ (R00216, EC 1.1.1.40). Catalysed by malate dehydrogenase (oxaloacetate-decarboxylating)(NADP+): AVR78_23575.
- Pyruvate <=> Phosphoenolpyruvate. ATP + Pyruvate + H2O <=> AMP + Phosphoenolpyruvate + Orthophosphate (R00199, EC 2.7.9.2). Catalysed by pyruvate, water dikinase: AVR78_19900.
- Phosphoenolpyruvate => Pyruvate. ATP + Pyruvate <=> ADP + Phosphoenolpyruvate (R00200, EC 2.7.1.40). Catalysed by pyruvate kinase: AVR78_19755, AVR78_20950.
- Acetyl phosphate => Acetate. Acetyl phosphate + H2O <=> Acetate + Orthophosphate (R00317, EC 3.6.1.7). Catalysed by acylphosphatase: AVR78_13780.
- Acetyl-CoA + Formate <=> Pyruvate. Acetyl-CoA + Formate <=> CoA + Pyruvate (R00212, EC 2.3.1.54). Catalysed by formate C-acetyltransferase: AVR78_13480, AVR78_20460.
- Acetate <=> Acetyl adenylate. ATP + Acetate <=> Diphosphate + Acetyl adenylate (R00316, EC 6.2.1.1). Catalysed by acetyl-CoA synthetase: AVR78_06280.
- Acetyl adenylate <=> Acetyl-CoA. Acetyl adenylate + CoA <=> AMP + Acetyl-CoA (R00236, EC 6.2.1.1). Catalysed by acetyl-CoA synthetase: AVR78_06280.
- Acetyl-CoA => Acetoacetyl-CoA. 2 Acetyl-CoA <=> CoA + Acetoacetyl-CoA (R00238, EC 2.3.1.9). Catalysed by acetyl-CoA C-acetyltransferase: AVR78_00175, AVR78_16530, AVR78_19380.
- Acetyl-CoA => (R)-2-Hydroxybutane-1,2,4-tricarboxylate. Acetyl-CoA + H2O + 2-Oxoglutarate <=> (R)-2-Hydroxybutane-1,2,4-tricarboxylate + CoA (R00271, EC 2.3.3.14). Catalysed by homocitrate synthase NifV: AVR78_21560.
- Acetyl-CoA => (S)-Malate. (S)-Malate + CoA <=> Acetyl-CoA + H2O + Glyoxylate (R00472, EC 2.3.3.9). Catalysed by malate synthase: AVR78_05845.
- (S)-Malate <=> Pyruvate. (S)-Malate + NAD+ <=> Pyruvate + CO2 + NADH + H+ (R00214, EC 1.1.1.38). Catalysed by malate dehydrogenase (oxaloacetate-decarboxylating): AVR78_18265, AVR78_20965.
- Pyruvate => Acetate. Pyruvate + Ubiquinone + H2O <=> Acetate + Ubiquinol + CO2 (R03145, EC 1.2.5.1). Catalysed by pyruvate dehydrogenase (quinone): AVR78_13340.
- Acetyl-CoA => Malonyl-CoA. ATP + Acetyl-CoA + HCO3- <=> ADP + Orthophosphate + Malonyl-CoA (R00742, EC 6.4.1.2). Catalysed by acetyl-CoA carboxylase, biotin carboxylase subunit: AVR78_02165; acetyl-CoA carboxylase carboxyl transferase subunit alpha: AVR78_09240; acetyl-CoA carboxylase carboxyl transferase subunit beta: AVR78_22835; acetyl-CoA carboxylase biotin carboxyl carrier protein: AVR78_02160.
- Acetyl-CoA => alpha-Isopropylmalate. alpha-Isopropylmalate + CoA <=> Acetyl-CoA + 3-Methyl-2-oxobutanoic acid + H2O (R01213, EC 2.3.3.13). Catalysed by 2-isopropylmalate synthase: AVR78_08610, AVR78_24865.
- Pyruvate <=> (R)-Lactate. (R)-Lactate + Quinone <=> Pyruvate + Hydroquinone (R11591, EC 1.1.5.12). Catalysed by D-lactate dehydrogenase (quinone): AVR78_22100.
- (R)-Lactate <=> Pyruvate. (R)-Lactate + NAD+ <=> Pyruvate + NADH + H+ (R00704, EC 1.1.1.28). Catalysed by D-lactate dehydrogenase (quinone): AVR78_22100; D-lactate dehydrogenase: AVR78_16280.
- Oxaloacetate <=> Phosphoenolpyruvate. ATP + Oxaloacetate <=> ADP + Phosphoenolpyruvate + CO2 (R00341, EC 4.1.1.49). Catalysed by phosphoenolpyruvate carboxykinase (ATP): AVR78_02715, AVR78_20420.
- Phosphoenolpyruvate => Pyruvate. Nucleoside triphosphate + Pyruvate <=> NDP + Phosphoenolpyruvate (R02320, EC 2.7.1.40). Catalysed by pyruvate kinase: AVR78_19755, AVR78_20950.
- Oxaloacetate => Pyruvate. Oxaloacetate + 2 Sodium cation <=> Pyruvate + CO2 + 2 Sodium cation (R12212, EC 7.2.4.2). Catalysed by oxaloacetate decarboxylase (Na+ extruding) subunit alpha: AVR78_08350; oxaloacetate decarboxylase (Na+ extruding) subunit gamma: AVR78_08355; carboxybiotin decarboxylase: AVR78_08345.
- (S)-Malate <=> Fumarate. (S)-Malate <=> Fumarate + H2O (R01082, EC 4.2.1.2). Catalysed by fumarate hydratase D: AVR78_19740; fumarate hydratase, class I: AVR78_16675, AVR78_16840; fumarate hydratase, class II: AVR78_16680.
- Fumarate => Succinate. Quinone + Succinate <=> Hydroquinone + Fumarate (R02164, EC 1.3.5.1). Catalysed by succinate dehydrogenase flavoprotein subunit: AVR78_06670; succinate dehydrogenase iron-sulfur subunit: AVR78_06665; succinate dehydrogenase subunit C: AVR78_06660; succinate dehydrogenase subunit D: AVR78_06655.
- (S)-Malate <=> Oxaloacetate. (S)-Malate + FAD <=> Oxaloacetate + FADH2 (R01257, EC 1.1.5.4). Catalysed by malate dehydrogenase (quinone): AVR78_16885, AVR78_22415.
- (S)-Lactate => Pyruvate. (S)-Lactate + 2 Ferricytochrome c <=> Pyruvate + 2 Ferrocytochrome c + 2 H+ (R00196, EC 1.1.2.3). Catalysed by L-lactate dehydrogenase (cytochrome): lldD (AVR78_03660), AVR78_19810.
- (S)-Lactate <=> Pyruvate. (S)-Lactate + NAD+ <=> Pyruvate + NADH + H+ (R00703, EC 1.1.1.27). Catalysed by L-lactate dehydrogenase: AVR78_17285.
- Ethanol <=> Acetaldehyde. Ethanol + NADP+ <=> Acetaldehyde + NADPH + H+ (R00746, EC 1.1.1.2). Catalysed by alcohol/geraniol dehydrogenase (NADP+): AVR78_07315; alcohol dehydrogenase (NADP+): AVR78_04005.
- Acetaldehyde <=> Acetyl-CoA. Acetaldehyde + CoA + NAD+ <=> Acetyl-CoA + NADH + H+ (R00228, EC 1.2.1.10). Catalysed by acetaldehyde dehydrogenase (acetylating): AVR78_07590; aldehyde dehydrogenase: AVR78_23535; acetaldehyde dehydrogenase / alcohol dehydrogenase: AVR78_20115; acetaldehyde dehydrogenase: AVR78_19670.
- Acetaldehyde <=> Acetate. Acetaldehyde + NADP+ + H2O <=> Acetate + NADPH + H+ (R00711, EC 1.2.1.-). Catalysed by aldehyde dehydrogenase: AVR78_24715.
- Ethanol <=> Acetaldehyde. Ethanol + NAD+ <=> Acetaldehyde + NADH + H+ (R00754, EC 1.1.1.1). Catalysed by alcohol dehydrogenase: AVR78_04885; S-(hydroxymethyl)glutathione dehydrogenase / alcohol dehydrogenase: AVR78_18810; alcohol dehydrogenase: AVR78_23525; acetaldehyde dehydrogenase / alcohol dehydrogenase: AVR78_20115; alcohol dehydrogenase, propanol-preferring: AVR78_18300.
- (R)-S-Lactoylglutathione => (R)-Lactate. (R)-S-Lactoylglutathione + H2O <=> Glutathione + (R)-Lactate (R01736, EC 3.1.2.6). Catalysed by hydroxyacylglutathione hydrolase: AVR78_09385, AVR78_13595.
- (R)-Lactaldehyde <=> Methylglyoxal. (R)-Lactaldehyde + NAD+ <=> Methylglyoxal + NADH + H+ (R02527, EC 1.1.1.79). Catalysed by glyoxylate/hydroxypyruvate reductase: AVR78_14315, AVR78_24665.
- Methylglyoxal => Pyruvate. Methylglyoxal + NAD+ + H2O <=> Pyruvate + NADH + H+ (R00203, EC 1.2.1.22). Catalysed by lactaldehyde dehydrogenase / glycolaldehyde dehydrogenase: AVR78_16600.
- (S)-Lactaldehyde => (S)-Lactate. (S)-Lactaldehyde + NAD+ + H2O <=> (S)-Lactate + NADH + H+ (R01446, EC 1.2.1.22). Catalysed by lactaldehyde dehydrogenase / glycolaldehyde dehydrogenase: AVR78_16600.
- (R)-S-Lactoylglutathione <=> Methylglyoxal. (R)-S-Lactoylglutathione <=> Glutathione + Methylglyoxal (R02530, EC 4.4.1.5). Catalysed by lactoylglutathione lyase: AVR78_19000, AVR78_19155.
- Ethanol => Acetaldehyde. Ethanol + Ubiquinone <=> Acetaldehyde + Ubiquinol (R09479, EC 1.1.5.5). Catalysed by alcohol dehydrogenase (quinone), cytochrome c subunit: AVR78_19480.

Other genes on the map:
- AVR78_03475: bifunctional glyoxylate/hydroxypyruvate reductase B [K00090; EC 1.1.1.79, 1.1.1.81, 1.1.1.215]

Compounds on the reference map, across all species:
Pyruvate; Acetyl-CoA; Acetate; Oxaloacetate; Succinate; Formate; Thiamin diphosphate; Phosphoenolpyruvate; Malonyl-CoA; Acetaldehyde; Fumarate; (S)-Malate; (S)-Lactate; Acetyl phosphate; (R)-Lactate; Acetoacetyl-CoA; (S)-Lactaldehyde; Ethanol; Methylglyoxal; (R)-Lactaldehyde; (R)-2-Hydroxybutane-1,2,4-tricarboxylate; (R)-2-Ethylmalate; alpha-Isopropylmalate; Acetylenedicarboxylate; (R)-S-Lactoylglutathione; 2-Hydroxyethylenedicarboxylate; 2-(alpha-Hydroxyethyl)thiamine diphosphate; Acetyl adenylate; 2-Propylmalate; Enzyme N6-(lipoyl)lysine; Enzyme N6-(dihydrolipoyl)lysine; [Dihydrolipoyllysine-residue acetyltransferase] S-acetyldihydrolipoyllysine

Name of this pathway: Pyruvate metabolism - Klebsiella quasipneumoniae
KEGG pathway kqu00620
Class: Metabolism > Carbohydrate metabolism

Modules complete in this genome:
- Phosphate acetyltransferase-acetate kinase pathway, acetyl-CoA => acetate (M00579)
- CAM (Crassulacean acid metabolism), dark (M00168)
- Pyruvate oxidation, pyruvate => acetyl-CoA (M00307)

Related pathways:
- Glycolysis / Gluconeogenesis; Citrate cycle (TCA cycle); Fatty acid biosynthesis; Alanine, aspartate and glutamate metabolism; Glycine, serine and threonine metabolism; Valine, leucine and isoleucine biosynthesis; Lysine biosynthesis; Glyoxylate and dicarboxylate metabolism; Propanoate metabolism; Butanoate metabolism; Nicotinate and nicotinamide metabolism
